Disease: brain small vessel disease 5 with osteoporosis
Species: Mus musculus
Database: Rat Genome Database disease ontology annotations
Description: A brain small vessel disease characterized by onset of neurologic symptoms in adulthood. Features include cognitive decline, psychiatric disturbances, osteoporosis with frequent fractures, and cerebral infarctions associated with brain imaging abnormalities, including lacunal infarcts, microbleeds, enlarged perivascular spaces, white matter abnormalities, and brain atrophy that has material basis in heterozygous mutation in the ARHGEF15 gene on chromosome 17p13.
Identifier: DOID:0061235
Synonyms: ARHGEF15-RELATED CONDITION; brain small vessel disease 5; BSVD5
Parent terms: is a autosomal dominant disease; is a brain small vessel disease
Evidence codes: ISO sequence orthology

Genes annotated directly (1):
- Arhgef15 (Rho guanine nucleotide exchange factor 15): ISO from OMIM; ISO from ClinVar PMID:25741868
